Siroheme biosynthesis in Paraburkholderia megapolitana

Class: Porphyrin-containing compound metabolism. Proteins placed by automatic annotation (unreviewed entries).

Other members. Genes: SAMN05192543_102870 (A0A1I3H6V4)
